A KEGG organism pathway
Organism: Streptomyces nigrescens (Prokaryotes > Bacteria > Actinomycetota > Streptomyces)
The steps and any description are KEGG's general ones. This genome's genes are matched to them by orthology.

## Reaction sequence 1
1) Pyruvate + Thiamin diphosphate => 2-(alpha-Hydroxyethyl)thiamine diphosphate. Pyruvate + Thiamin diphosphate <=> 2-(alpha-Hydroxyethyl)thiamine diphosphate + CO2 (R00014, EC 1.2.4.1). Catalysed by pyruvate dehydrogenase E1 component: HEK616_11040, HEK616_13080.
2) 2-(alpha-Hydroxyethyl)thiamine diphosphate + Enzyme N6-(lipoyl)lysine <=> [Dihydrolipoyllysine-residue acetyltransferase] S-acetyldihydrolipoyllysine + Thiamin diphosphate (R03270, EC 1.2.4.1). Catalysed by pyruvate dehydrogenase E1 component: HEK616_11040, HEK616_13080.
3) [Dihydrolipoyllysine-residue acetyltransferase] S-acetyldihydrolipoyllysine <=> Acetyl-CoA + Enzyme N6-(dihydrolipoyl)lysine. Acetyl-CoA + Enzyme N6-(dihydrolipoyl)lysine <=> CoA + [Dihydrolipoyllysine-residue acetyltransferase] S-acetyldihydrolipoyllysine (R02569, EC 2.3.1.12). Catalysed by pyruvate dehydrogenase E2 component (dihydrolipoyllysine-residue acetyltransferase): HEK616_13100.
- Alternative to steps 1-3: Pyruvate => Acetyl-CoA. Pyruvate + CoA + NAD+ <=> Acetyl-CoA + CO2 + NADH + H+ (R00209, EC 1.2.1.104). Catalysed by pyruvate dehydrogenase E1 component: HEK616_11040, HEK616_13080; dihydrolipoyl dehydrogenase: HEK616_50210, HEK616_13110; pyruvate dehydrogenase E2 component (dihydrolipoyllysine-residue acetyltransferase): HEK616_13100. Alternatively: 2 Reduced ferredoxin + Acetyl-CoA + CO2 + 2 H+ <=> 2 Oxidized ferredoxin + Pyruvate + CoA (R01196, EC 1.2.7.11). Catalysed by 2-oxoglutarate/2-oxoacid ferredoxin oxidoreductase subunit alpha: HEK616_73560; 2-oxoglutarate/2-oxoacid ferredoxin oxidoreductase subunit beta: HEK616_73550.
4) Enzyme N6-(dihydrolipoyl)lysine <=> Enzyme N6-(lipoyl)lysine. Enzyme N6-(dihydrolipoyl)lysine + NAD+ <=> Enzyme N6-(lipoyl)lysine + NADH + H+ (R07618, EC 1.8.1.4). Catalysed by dihydrolipoyl dehydrogenase: HEK616_50210, HEK616_13110.

## Reaction sequence 2
1) Acetyl-CoA <=> Acetyl phosphate. Acetyl-CoA + Orthophosphate <=> CoA + Acetyl phosphate (R00230, EC 2.3.1.8). Catalysed by phosphate acetyltransferase: pta (HEK616_56560).
2) Acetyl phosphate <=> Acetate. ATP + Acetate <=> ADP + Acetyl phosphate (R00315, EC 2.7.2.1). Catalysed by acetate kinase: ackA (HEK616_56570).

## Reaction sequence 3
1) Phosphoenolpyruvate + CO2 => Oxaloacetate. Orthophosphate + Oxaloacetate <=> H2O + Phosphoenolpyruvate + CO2 (R00345, EC 4.1.1.31). Catalysed by phosphoenolpyruvate carboxylase: ppc (HEK616_02290).
2) Oxaloacetate <=> (S)-Malate. (S)-Malate + NAD+ <=> Oxaloacetate + NADH + H+ (R00342, EC 1.1.1.37). Catalysed by malate dehydrogenase: mdh (HEK616_62140).

## Further reactions
- Pyruvate <=> Phosphoenolpyruvate. ATP + Pyruvate + Orthophosphate <=> AMP + Phosphoenolpyruvate + Diphosphate (R00206, EC 2.7.9.1). Catalysed by pyruvate, orthophosphate dikinase: HEK616_09120.
- Phosphoenolpyruvate => Pyruvate. ATP + Pyruvate <=> ADP + Phosphoenolpyruvate (R00200, EC 2.7.1.40). Catalysed by pyruvate kinase: HEK616_56580, HEK616_15010.
- Acetyl phosphate => Acetate. Acetyl phosphate + H2O <=> Acetate + Orthophosphate (R00317, EC 3.6.1.7). Catalysed by acylphosphatase: acyP_2 (HEK616_54520), acyP_1 (HEK616_43090).
- Acetate <=> Acetyl-CoA. ATP + Acetate + CoA <=> ADP + Acetyl-CoA + Orthophosphate (R00229, EC 6.2.1.13). Catalysed by acetate---CoA ligase (ADP-forming): HEK616_00190.
- Acetate <=> Acetyl adenylate. ATP + Acetate <=> Diphosphate + Acetyl adenylate (R00316, EC 6.2.1.1). Catalysed by acetyl-CoA synthetase: acsA_1 (HEK616_66940), acsA_2 (HEK616_79290).
- Acetyl adenylate <=> Acetyl-CoA. Acetyl adenylate + CoA <=> AMP + Acetyl-CoA (R00236, EC 6.2.1.1). Catalysed by acetyl-CoA synthetase: acsA_1, acsA_2.
- Acetyl-CoA => Acetoacetyl-CoA. 2 Acetyl-CoA <=> CoA + Acetoacetyl-CoA (R00238, EC 2.3.1.9). Catalysed by acetyl-CoA C-acetyltransferase: HEK616_02770, HEK616_11600, HEK616_56870, atoB_1 (HEK616_23270), atoB_2 (HEK616_31210), HEK616_45970.
- Acetyl-CoA => (S)-Malate. (S)-Malate + CoA <=> Acetyl-CoA + H2O + Glyoxylate (R00472, EC 2.3.3.9). Catalysed by malate synthase: aceB (HEK616_48780).
- (S)-Malate <=> Pyruvate. (S)-Malate + NAD+ <=> Pyruvate + CO2 + NADH + H+ (R00214, EC 1.1.1.38). Catalysed by malate dehydrogenase (oxaloacetate-decarboxylating): HEK616_04230, HEK616_57860.
- Pyruvate => Acetate. Pyruvate + Ubiquinone + H2O <=> Acetate + Ubiquinol + CO2 (R03145, EC 1.2.5.1). Catalysed by pyruvate dehydrogenase (quinone): poxB (HEK616_26590), HEK616_49240.
- Acetyl-CoA => Malonyl-CoA. ATP + Acetyl-CoA + HCO3- <=> ADP + Orthophosphate + Malonyl-CoA (R00742, EC 6.4.1.2). Catalysed by acetyl-CoA/propionyl-CoA/long-chain acyl-CoA carboxylase, biotin carboxylase, biotin carboxyl carrier protein: HEK616_60970.
- Acetyl-CoA => alpha-Isopropylmalate. alpha-Isopropylmalate + CoA <=> Acetyl-CoA + 3-Methyl-2-oxobutanoic acid + H2O (R01213, EC 2.3.3.13). Catalysed by 2-isopropylmalate synthase: cimA (HEK616_55000), leuA_1 (HEK616_08800), leuA_2 (HEK616_30240), leuA_3 (HEK616_39400).
- (R)-Lactate => Pyruvate. (R)-Lactate + Acceptor <=> Pyruvate + Reduced acceptor (R00297, EC 1.1.99.6). Catalysed by D-lactate dehydrogenase: HEK616_43910.
- (R)-Lactate <=> Pyruvate. (R)-Lactate + NAD+ <=> Pyruvate + NADH + H+ (R00704, EC 1.1.1.28). Catalysed by D-lactate dehydrogenase: HEK616_13790.
- Phosphoenolpyruvate => Pyruvate. Nucleoside triphosphate + Pyruvate <=> NDP + Phosphoenolpyruvate (R02320, EC 2.7.1.40). Catalysed by pyruvate kinase: HEK616_56580, HEK616_15010.
- Oxaloacetate <=> Phosphoenolpyruvate. GTP + Oxaloacetate <=> GDP + Phosphoenolpyruvate + CO2 (R00431, EC 4.1.1.32). Catalysed by phosphoenolpyruvate carboxykinase (GTP): pckG (HEK616_60440).
- Oxaloacetate <=> Phosphoenolpyruvate. ITP + Oxaloacetate <=> IDP + Phosphoenolpyruvate + CO2 (R00726, EC 4.1.1.32). Catalysed by phosphoenolpyruvate carboxykinase (GTP): pckG.
- (S)-Malate <=> Fumarate. (S)-Malate <=> Fumarate + H2O (R01082, EC 4.2.1.2). Catalysed by fumarate hydratase, class I: HEK616_59960; fumarate hydratase, class II: fumC (HEK616_59970).
- (S)-Lactate => Acetate. (S)-Lactate + Oxygen <=> Acetate + CO2 + H2O (R00319, EC 1.13.12.4). Catalysed by lactate 2-monooxygenase: HEK616_43030.
- Ethanol <=> Acetaldehyde. Ethanol + NADP+ <=> Acetaldehyde + NADPH + H+ (R00746, EC 1.1.1.2). Catalysed by alcohol dehydrogenase (NADP+): HEK616_67750.
- Acetaldehyde <=> Acetyl-CoA. Acetaldehyde + CoA + NAD+ <=> Acetyl-CoA + NADH + H+ (R00228, EC 1.2.1.10). Catalysed by acetaldehyde dehydrogenase: HEK616_31360.
- Acetaldehyde <=> Acetate. Acetaldehyde + NAD+ + H2O <=> Acetate + NADH + H+ (R00710, EC 1.2.1.3). Catalysed by aldehyde dehydrogenase (NAD+): HEK616_61070, HEK616_66140, HEK616_11690, HEK616_18110, HEK616_27900.
- Acetaldehyde <=> Acetate. Acetaldehyde + NADP+ + H2O <=> Acetate + NADPH + H+ (R00711, EC 1.2.1.-). Catalysed by aldehyde dehydrogenase: HEK616_42140.
- Ethanol <=> Acetaldehyde. Ethanol + NAD+ <=> Acetaldehyde + NADH + H+ (R00754, EC 1.1.1.1). Catalysed by alcohol dehydrogenase: HEK616_22670; S-(hydroxymethyl)glutathione dehydrogenase / alcohol dehydrogenase: HEK616_11880, HEK616_18120; alcohol dehydrogenase, propanol-preferring: adh (HEK616_26080).
- (R)-S-Lactoylglutathione => (R)-Lactate. (R)-S-Lactoylglutathione + H2O <=> Glutathione + (R)-Lactate (R01736, EC 3.1.2.6). Catalysed by hydroxyacylglutathione hydrolase: HEK616_01180, HEK616_20510.

## Compounds on the reference map, across all species
Pyruvate; Acetyl-CoA; Acetate; Oxaloacetate; Succinate; Formate; Thiamin diphosphate; Phosphoenolpyruvate; Malonyl-CoA; Acetaldehyde; Fumarate; (S)-Malate; (S)-Lactate; Acetyl phosphate; (R)-Lactate; Acetoacetyl-CoA; (S)-Lactaldehyde; Ethanol; Methylglyoxal; (R)-Lactaldehyde; (R)-2-Hydroxybutane-1,2,4-tricarboxylate; (R)-2-Ethylmalate; alpha-Isopropylmalate; Acetylenedicarboxylate; (R)-S-Lactoylglutathione; 2-Hydroxyethylenedicarboxylate; 2-(alpha-Hydroxyethyl)thiamine diphosphate; Acetyl adenylate; 2-Propylmalate; Enzyme N6-(lipoyl)lysine; Enzyme N6-(dihydrolipoyl)lysine; [Dihydrolipoyllysine-residue acetyltransferase] S-acetyldihydrolipoyllysine

Name of this pathway: Pyruvate metabolism - Streptomyces nigrescens
KEGG pathway snig00620
Class: Metabolism > Carbohydrate metabolism

## Modules complete in this genome
- Phosphate acetyltransferase-acetate kinase pathway, acetyl-CoA => acetate (M00579)
- CAM (Crassulacean acid metabolism), dark (M00168)
- Pyruvate oxidation, pyruvate => acetyl-CoA (M00307)

## Related pathways
- Glycolysis / Gluconeogenesis; Citrate cycle (TCA cycle); Fatty acid biosynthesis; Alanine, aspartate and glutamate metabolism; Glycine, serine and threonine metabolism; Valine, leucine and isoleucine biosynthesis; Lysine biosynthesis; Glyoxylate and dicarboxylate metabolism; Propanoate metabolism; Butanoate metabolism; Nicotinate and nicotinamide metabolism; Biosynthesis of type II polyketide backbone; Biosynthesis of enediyne antibiotics
